A KEGG organism pathway
Organism: Flammeovirga pectinis (Prokaryotes > Bacteria > Bacteroidota > Flammeovirga)
Derived from the reference map by orthology, which does not show that the pathway is active here.
Only part of this genome's gene assignments is listed here.

Genes
- arsA (EI427_17175): arsenite/tail-anchored protein-transporting ATPase [K01551; EC 7.3.2.7, 7.3.-.-]
- secA (EI427_01325): preprotein translocase subunit SecA [K03070; EC 7.4.2.8]
- secA (EI427_15865): preprotein translocase subunit SecA [K03070; EC 7.4.2.8]
- secE (EI427_14415): preprotein translocase subunit SecE [K03073]
- secG (EI427_09115): preprotein translocase subunit SecG [K03075]
- secY (EI427_00170): preprotein translocase subunit SecY [K03076]
- lepB (EI427_12560): signal peptidase I [K03100; EC 3.4.21.89]
- ftsY (EI427_19115): fused signal recognition particle receptor [K03110]
- tatC (EI427_12420): sec-independent protein translocase protein TatC [K03118]
- yajC (EI427_18780): preprotein translocase subunit YajC [K03210]
- yidC (EI427_09445): YidC/Oxa1 family membrane protein insertase [K03217]
- EI427_12015: protein translocase subunit SecDF [K12257]

This pathway is Protein export - Flammeovirga pectinis.
KEGG pathway fll03060
Class: Genetic Information Processing > Folding, sorting and degradation
